TRNA-queuosine biosynthesis in Massilia oculi

Class: tRNA modification. Proteins placed by automatic annotation (unreviewed entries).

Member: preQ1 synthase (EC 1.7.1.13). Genes: queF (DIR46_11480, A0A2S2DI10)
  7-aminomethyl-7-carbaguanine + 2 NADP(+) = 7-cyano-7-carbaguanine + 2 NADPH + 3 H(+) [RHEA:13409]
Member: tRNA-guanosine(34) preQ1 transglycosylase (EC 2.4.2.29). Genes: tgt (DIR46_15305, A0A2S2DJW3)
  7-aminomethyl-7-carbaguanine + guanosine(34) in tRNA = 7-aminomethyl-7-carbaguanosine(34) in tRNA + guanine [RHEA:24104]
Member: S-adenosylmethionine:tRNA ribosyltransferase-isomerase (EC 2.4.99.17). Genes: queA (DIR46_15300, A0A2S2DK16)
  7-aminomethyl-7-carbaguanosine(34) in tRNA + S-adenosyl-L-methionine = epoxyqueuosine(34) in tRNA + adenine + L-methionine + 2 H(+) [RHEA:32155]
Member: epoxyqueuosine reductase (EC 1.17.99.6). Genes: queG (DIR46_17475, A0A2S2DKZ4)
  epoxyqueuosine(34) in tRNA + AH2 = queuosine(34) in tRNA + A + H2O [RHEA:32159]
